Organism: Homo sapiens

Components:
1. EPOP (Elongin BC and Polycomb repressive complex 2-associated protein, UniProt A6NHQ4)
2. TERT (Telomerase reverse transcriptase, UniProt O14746)
3. HAT1 (Histone acetyltransferase type B catalytic subunit, UniProt O14929)
4. TNRC18 (Trinucleotide repeat-containing gene 18 protein, UniProt O15417)
5. PHF1 (PHD finger protein 1, UniProt O43189)
6. SIN3B (Paired amphipathic helix protein Sin3b, UniProt O75182)
7. SAP30 (Histone deacetylase complex subunit SAP30, UniProt O75446)
8. EED (Polycomb protein EED, UniProt O75530)
9. IL1A (Interleukin-1 alpha, UniProt P01583)
10. SMARCA1 (SWI/SNF-related matrix-associated actin-dependent regulator of chromatin subfamily A member 1, UniProt P28370)
11. ARID4A (AT-rich interactive domain-containing protein 4A, UniProt P29374)
12. KDM5A (Lysine-specific demethylase 5A, UniProt P29375)
13. FOXK1 (Forkhead box protein K1, UniProt P85037)
14. FOXK2 (Forkhead box protein K2, UniProt Q01167)
15. MXD1 (Max dimerization protein 1, UniProt Q05195)
16. RBBP4 (Histone-binding protein RBBP4, UniProt Q09028)
17. BPTF (Nucleosome-remodeling factor subunit BPTF, UniProt Q12830)
18. SHPRH (E3 ubiquitin-protein ligase SHPRH, UniProt Q149N8)
19. SUZ12 (Polycomb protein SUZ12, UniProt Q15022)
20. EZH2 (Histone-lysine N-methyltransferase EZH2, UniProt Q15910)
21. RBBP7 (Histone-binding protein RBBP7, UniProt Q16576)
22. SKIDA1 (SKI/DACH domain-containing protein 1, UniProt Q1XH10)
23. ARID4B (AT-rich interactive domain-containing protein 4B, UniProt Q4LE39)
24. BRMS1L (Breast cancer metastasis-suppressor 1-like protein, UniProt Q5PSV4)
25. PHF19 (PHD finger protein 19, UniProt Q5T6S3)
26. PWWP2B (PWWP domain-containing protein 2B, UniProt Q6NUJ5)
27. AEBP2 (Zinc finger protein AEBP2, UniProt Q6ZN18)
28. ZNF704 (Zinc finger protein 704, UniProt Q6ZNC4)
29. EMSY (BRCA2-interacting transcriptional repressor EMSY, UniProt Q7Z589)
30. TGIF2LX (Homeobox protein TGIF2LX, UniProt Q8IUE1)
31. CCDC71 (Coiled-coil domain-containing protein 71, UniProt Q8IV32)
32. CHD5 (ATP-dependent chromatin remodeler CHD5, UniProt Q8TDI0)
33. GATAD1 (GATA zinc finger domain-containing protein 1, UniProt Q8WUU5)
34. EZH1 (Histone-lysine N-methyltransferase EZH1, UniProt Q92800)
35. JARID2 (Protein Jumonji, UniProt Q92833)
36. LCOR (Ligand-dependent corepressor, UniProt Q96JN0)
37. PHF12 (PHD finger protein 12, UniProt Q96QT6)
38. SIN3A (Paired amphipathic helix protein Sin3a, UniProt Q96ST3)
39. TGIF2 (Homeobox protein TGIF2, UniProt Q9GZN2)
40. SAP130 (Histone deacetylase complex subunit SAP130, UniProt Q9H0E3)
41. ING2 (Inhibitor of growth protein 2, UniProt Q9H160)
42. SUDS3 (Sin3 histone deacetylase corepressor complex component SDS3, UniProt Q9H7L9)
43. SAP30L (Histone deacetylase complex subunit SAP30L, UniProt Q9HAJ7)
44. BRMS1 (Breast cancer metastasis-suppressor 1, UniProt Q9HCU9)
45. SINHCAF (SIN3-HDAC complex-associated factor, UniProt Q9NP50)
46. BAHCC1 (BAH and coiled-coil domain-containing protein 1, UniProt Q9P281)
47. RERE (Arginine-glutamic acid dipeptide repeats protein, UniProt Q9P2R6)
48. DKK2 (Dickkopf-related protein 2, UniProt Q9UBU2)
49. ING1 (Inhibitor of growth protein 1, UniProt Q9UK53)
50. MTF2 (Metal-response element-binding transcription factor 2, UniProt Q9Y483)

hu.MAP: huMAP3_13482.1
Evidence: machine learning method evidence used in automatic assertion (ECO:0008004)

Complex: Predicted complex AEBP2-ARID4A-ARID4B-BAHCC1 and others
Complex Portal accession: CPX-21474